Hypericibacter-adhaerens (paromita98/RECONSTRUCTION-OF-GENOME-SCALE-METABOLIC-MODEL): 4-amino-2-methyl-5-diphosphomethylpyrimidine biosynthesis II
Organism: Hypericibacter adhaerens
9 reactions and 11 genes.

1. Pyridoxine:NADP+ 4-oxidoreductase (rxn01249_c0), EC 1.1.1.65
   NADP + Pyridoxol <-> H+ + NADPH + Pyridoxal  (cytosol)

2. ATP:pyridoxal 5'-phosphotransferase (rxn00124_c0), EC 2.7.1.35
   ATP + Pyridoxal -> H+ + ADP + Pyridoxal phosphate  (cytosol)

3. pyridoxine 5'-phosphate oxidase (anaerboic (rxn09071_c0), EC 1.4.3.5
   NAD + Pyridoxine phosphate <-> H+ + NADH + Pyridoxal phosphate  (cytosol)
   Genes: NZ_CP042582_1_4187375_4186758

4. Pyridoxamine:oxygen oxidoreductase (deaminating) (rxn01251_c0), EC 1.4.3.5
   H2O + O2 + PM -> H2O2 + NH3 + Pyridoxal  (cytosol)
   Genes: NZ_CP042582_1_4187375_4186758

5. Pyridoxine:oxygen oxidoreductase (deaminating) (rxn01252_c0), EC 1.1.3.12
   O2 + Pyridoxol -> H2O2 + Pyridoxal  (cytosol)
   Genes: NZ_CP042582_1_1413706_1412099 or NZ_CP042582_1_1814470_1816086 or NZ_CP042582_1_2959219_2960829 or NZ_CP042582_1_4187375_4186758 or NZ_CP042582_1_4292105_4290672 or NZ_CP042582_1_4611159_4609540 or NZ_CP042582_1_4783368_4784954 or NZ_CP042582_1_5119920_5121512 or NZ_CP042582_1_5752021_5750396 or NZ_CP042582_1_5757628_5759265 or NZ_CP042582_1_869688_871274

6. ATP:pyridoxine 5'-phosphotransferase (rxn01396_c0), EC 2.7.1.35
   ATP + Pyridoxol -> H+ + ADP + Pyridoxine phosphate  (cytosol)

7. Pyridoxine 5-phosphate:oxygen oxidoreductase (deaminating) (rxn00209_c0), EC 1.4.3.5
   O2 + Pyridoxine phosphate -> H2O2 + Pyridoxal phosphate  (cytosol)
   Genes: NZ_CP042582_1_4187375_4186758

8. ATP:pyridoxal 5'-phosphotransferase (rxn01807_c0), EC 2.7.1.35
   ATP + PM -> H+ + ADP + Pyridoxamine phosphate  (cytosol)

9. Pyridoxamine-5'-phosphate:oxygen oxidoreductase (deaminating) (rxn00208_c0), EC 1.4.3.5
   H2O + O2 + Pyridoxamine phosphate -> H2O2 + NH3 + Pyridoxal phosphate  (cytosol)
   Genes: NZ_CP042582_1_4187375_4186758